MapMan bin: Photosynthesis > photophosphorylation > chlororespiration > NADH dehydrogenase-like (NDH) complex > subcomplex B > component PnsB1/NDF1
Species: Lolium perenne
Database: MapMan bin assignment (PLAZA 5.0)
Identifier: 1.1.8.1.3.1
Parent bin: Photosynthesis > photophosphorylation > chlororespiration > NADH dehydrogenase-like (NDH) complex > subcomplex B

Genes assigned to this bin (1):
- V3.Lp_chr7_0.1G6342
